KBase model GCF_001189535.1: Carotenoid biosynthesis
Organism: Arsenicicoccus sp. oral taxon 190
3 reactions and 1 gene.
The model file names no subsystems; reactions are grouped by the subsystem or pathway that their identifiers have in BiGG, VMH, KEGG or MetaCyc, so a group may be only a fragment of its pathway.

- 2 Geranylgeranyl diphosphate => PPi + H+ + Prephytoene diphosphate in the cytosol. Geranylgeranyl-diphosphate:geranylgeranyl-diphosphate geranylgeranyltransferase (EC 2.5.1.32, 2.5.1.99), encoded by ADJ73_RS01530.
- Prephytoene diphosphate => PPi + H+ + 15-cis-Phytoene in the cytosol. prephytoene diphosphate:geranylgeranyl-diphosphate geranylgeranyltransferase (EC 2.5.1.32), encoded by ADJ73_RS01530.
- Prephytoene diphosphate => PPi + H+ + Phytoene in the cytosol. prephytoene diphosphate:geranylgeranyl-diphosphate geranylgeranyltransferase (EC 2.5.1.32), encoded by ADJ73_RS01530.